Pathway: Quorum sensing - Methanolobus mangrovi
KEGG pathway mmav02024
Organism: Methanolobus mangrovi (Prokaryotes > Archaea > Methanobacteriota > Methanolobus)
Derived from the reference map by orthology, which does not show that the pathway is active here.
Class: Cellular Processes > Cellular community - prokaryotes

Quorum sensing (QS) is a regulatory system that allows bacteria to share information about cell density and adjust gene expression accordingly. All QS bacteria produce and release chemical signal molecules called autoinducers (AIs) that increase in concentration as a function of cell density. The most commonly studied AIs belong to one of the following three categories: acylated homoserine lactones, also referred to as AI-1, used by Gram-negative bacteria; peptide signals, used by Gram-positive bacteria; and AI-2, used by both Gram-negative and Gram-positive bacteria. QS can be divided into at least 4 steps: production of AIs by the bacterial cell; release of AIs, either actively or passively, into the surrounding environment; recognition of AIs by specific receptors; and leading to changes in gene regulation once they exceed a threshold concentration. The processes controlled by QS include virulence, competence, conjugation, antibiotic production, motility, sporulation, and biofilm formation.

Genes:
* trpE (RE476_11500): anthranilate synthase component I [K01657; EC 4.1.3.27]
* RE476_11495: aminodeoxychorismate/anthranilate synthase component II [K01658; EC 4.1.3.27]
* RE476_11015: penicillin-binding protein activator [K01999]
* RE476_10325: S8 family serine peptidase [K14645; EC 3.4.21.-]
* secY (RE476_07275): preprotein translocase subunit SecY [K03076]
* ftsY (RE476_04945): signal recognition particle-docking protein FtsY [K03110]
* RE476_08580: signal recognition particle protein Srp54 [K03106; EC 3.6.5.4]
* RE476_03365: M4 family metallopeptidase [K08777; EC 3.4.24.-]
